Protein modification > glycosylation > N-linked glycosylation > dolichol-phosphate biosynthesis
Cardamine hirsuta, MapMan bin assignment (PLAZA 5.0)

Identifier: 18.1.1.1
Parent bin: Protein modification > glycosylation > N-linked glycosylation
Child terms with annotated genes: Protein modification > glycosylation > N-linked glycosylation > dolichol-phosphate biosynthesis > polyprenol reductase (PPRD) (1); Protein modification > glycosylation > N-linked glycosylation > dolichol-phosphate biosynthesis > dehydro-dolichyl diphosphate synthase (DPS) (4); Protein modification > glycosylation > N-linked glycosylation > dolichol-phosphate biosynthesis > cis-prenyltransferase (LEW1) (1); Protein modification > glycosylation > N-linked glycosylation > dolichol-phosphate biosynthesis > dolichol kinase (DOK) (1)

Protein modification > glycosylation > N-linked glycosylation > dolichol-phosphate biosynthesis > polyprenol reductase (PPRD) (1):
- CARHR106750

Protein modification > glycosylation > N-linked glycosylation > dolichol-phosphate biosynthesis > dehydro-dolichyl diphosphate synthase (DPS) (4):
- CARHR272680
- CARHR272700
- CARHR272710
- CARHR272720

Protein modification > glycosylation > N-linked glycosylation > dolichol-phosphate biosynthesis > cis-prenyltransferase (LEW1) (1):
CARHR012070

Protein modification > glycosylation > N-linked glycosylation > dolichol-phosphate biosynthesis > dolichol kinase (DOK) (1):
CARHR150930
